Succinyl-CoA degradation in Cytospora schulzeri

Class: Ketone metabolism. Proteins placed by automatic annotation (unreviewed entries).

Sub-pathway: acetoacetyl-CoA from succinyl-CoA
Step 1 of 1: 3-oxoacid CoA-transferase (EC 2.8.3.5). Genes: VMCG_09408 (A0A423VIG2)
  a 3-oxo acid + succinyl-CoA = a 3-oxoacyl-CoA + succinate [RHEA:24564]
